MapMan bin: Cell cycle organisation > organellar DNA replication > genome stability maintenance > RecA-activity effector (RadA)
Species: Spirodela polyrhiza
Database: MapMan bin assignment (PLAZA 5.0)
Identifier: 13.5.8.4
Parent bin: Cell cycle organisation > organellar DNA replication > genome stability maintenance

Genes assigned to this bin (1):
- Spipo14G0015100
